# Novobiocin biosynthesis - Thermotoga petrophila RKU-10
KEGG pathway tnp00401
Organism: Thermotoga petrophila RKU-10 (Prokaryotes > Bacteria > Thermotogota > Thermotoga)
The steps and any description are KEGG's general ones. This genome's genes are matched to them by orthology.
Class: Metabolism > Biosynthesis of other secondary metabolites

Reactions
  L-Tyrosine <=> 3-(4-Hydroxyphenyl)pyruvate. L-Tyrosine + 2-Oxoglutarate <=> 3-(4-Hydroxyphenyl)pyruvate + L-Glutamate (R00734, EC 2.6.1.1, 2.6.1.9). Catalysed by aspartate aminotransferase: Tnap_1108, Tnap_1539; histidinol-phosphate aminotransferase: Tnap_1724.
  Prephenate => 3-(4-Hydroxyphenyl)pyruvate. Prephenate + NAD+ <=> 3-(4-Hydroxyphenyl)pyruvate + CO2 + NADH + H+ (R01728, EC 1.3.1.12). Catalysed by prephenate dehydrogenase: Tnap_0979.
